Glycolysis in Candidatus Termititenax aidoneus

Class: Carbohydrate degradation. Proteins placed by automatic annotation (unreviewed entries).

Sub-pathway: D-glyceraldehyde 3-phosphate and glycerone phosphate from D-glucose
Step 2 of 4: glucose-6-phosphate isomerase (EC 5.3.1.9). Genes: pgiB (NO1_1574, A0A388TCZ9)
  alpha-D-glucose 6-phosphate = beta-D-fructose 6-phosphate [RHEA:11816]
Step 3 of 4: diphosphate--fructose-6-phosphate 1-phosphotransferase (EC 2.7.1.90). Genes: pfp (NO1_1002, A0A388TBB7)
  beta-D-fructose 6-phosphate + diphosphate = beta-D-fructose 1,6-bisphosphate + phosphate + H(+) [RHEA:13613]
Step 3 of 4: 6-phosphofructokinase (EC 2.7.1.11). Genes: pfkA (NO1_1512, A0A388TCS5)
  beta-D-fructose 6-phosphate + ATP = beta-D-fructose 1,6-bisphosphate + ADP + H(+) [RHEA:16109]

Sub-pathway: D-glyceraldehyde 3-phosphate from glycerone phosphate
Step 1 of 1: triose-phosphate isomerase (EC 5.3.1.1). Genes: tpiA (NO1_1008, A0A388TAF1)
  D-glyceraldehyde 3-phosphate = dihydroxyacetone phosphate [RHEA:18585]

Sub-pathway: pyruvate from D-glyceraldehyde 3-phosphate
Step 2 of 5: phosphoglycerate kinase (EC 2.7.2.3). Genes: pgk (NO1_1667, A0A388TCC4)
  (2R)-3-phosphoglycerate + ATP = (2R)-3-phospho-glyceroyl phosphate + ADP [RHEA:14801]
Step 3 of 5: phosphoglycerate mutase (2,3-diphosphoglycerate-dependent) (EC 5.4.2.11); phosphoglycerate mutase (2,3-diphosphoglycerate-independent) (EC 5.4.2.12). Genes: gpmI (NO1_1591, A0A388TD63)
  (2R)-2-phosphoglycerate = (2R)-3-phosphoglycerate [RHEA:15901]
Step 4 of 5: phosphopyruvate hydratase (EC 4.2.1.11). Genes: eno (NO1_0158, A0A388T7M9)
  (2R)-2-phosphoglycerate = phosphoenolpyruvate + H2O [RHEA:10164]
Step 5 of 5: pyruvate kinase (EC 2.7.1.40). Genes: pyk (NO1_1596, A0A388TCP8)
  pyruvate + ATP = phosphoenolpyruvate + ADP + H(+) [RHEA:18157]
